Ergothioneine biosynthesis in Streptomyces jeddahensis

Class: Amino-acid biosynthesis. Proteins placed by automatic annotation (unreviewed entries).

Member: glutamate--cysteine ligase (EC 6.3.2.2). Genes: egtA (STSP_43890, A0A177HNP0)
  L-cysteine + L-glutamate + ATP = gamma-L-glutamyl-L-cysteine + ADP + phosphate + H(+) [RHEA:13285]
Member: L-histidine N(alpha)-methyltransferase (EC 2.1.1.44). Genes: egtD (STSP_43920, A0A177HP20)
  L-histidine + 3 S-adenosyl-L-methionine = hercynine + 3 S-adenosyl-L-homocysteine + 3 H(+) [RHEA:38471]
Member: gamma-glutamyl hercynylcysteine S-oxide synthase (EC 1.14.99.50). Genes: egtB_1 (STSP_43900, A0A177HPL6)
  gamma-L-glutamyl-L-cysteine + hercynine + O2 = gamma-L-glutamyl-hercynylcysteine S-oxide + H2O [RHEA:42672]
Member: gamma-glutamyl hercynylcysteine S-oxide hydrolase (EC 3.5.1.118). Genes: egtC (STSP_43910, A0A177HQ97)
  gamma-L-glutamyl-hercynylcysteine S-oxide + H2O = S-(hercyn-2-yl)-L-cysteine S-oxide + L-glutamate [RHEA:42684]
